Organism: Sulfuritortus calidifontis J1A, genome GCF_003967275.1 (Betaproteobacteria); 6 of 8 orthologous groups of one pathway present.

- PlsC, 1-acyl-sn-glycerol-3-phosphate acyltransferase (COG0204; EC 2.3.1.51): EL388_RS01165 (WP_126458427.1, 261 aa), EL388_RS09410 (WP_126462861.1, 237 aa)
- CdsA, CDP-diglyceride synthetase (COG0575; EC 2.7.7.41): EL388_RS07410 (WP_126461763.1, 272 aa)
- Cls, Phosphatidylserine/phosphatidylglycerophosphate/cardiolipin synthase (COG1502; EC 2.7.8.8): EL388_RS02535 (WP_126459119.1, 400 aa), EL388_RS11100 (WP_126463467.1, 183 aa)
- Psd, Phosphatidylserine decarboxylase (COG0688; EC 4.1.1.65): EL388_RS02685 (WP_172599378.1, 219 aa)
- PgsA, Phosphatidylglycerophosphate synthase (COG0558; EC 2.7.8.5): EL388_RS01865 (WP_126458785.1, 192 aa), EL388_RS09705 (WP_165919198.1, 183 aa)
- PgpA, Phosphatidylglycerophosphatase A (COG1267; EC 3.1.3.27): EL388_RS10775 (WP_126463347.1, 168 aa)
Not found in this genome: PlsB (COG2937), PgpB (COG0671)

Pathway or system: Phospholipid biosynthesis.
